Organism: Oryza barthii
Source: ObarthiiCyc enzyme list, placed on PMN pathways by enzyme name (computationally predicted pathway/genome database)

Steps:
1. UDP-α-D-glucose => H2O + UDP-4-dehydro-6-deoxy-α-D-glucose (EC 4.2.1.76)
   enzyme: UDP-glucose 4,6-dehydratase, encoded by OBART03G12500, OBART02G15500
2. UDP-4-dehydro-6-deoxy-α-D-glucose <=> UDP-4-dehydro-β-L-rhamnose (EC 5.1.3)
   enzyme: UDP-4-dehydro-6-deoxy-alpha-D-glucose 3,5-epimerase, encoded by OBART03G12500, OBART02G15500, OBART02G27830
3. UDP-4-dehydro-β-L-rhamnose + NADPH + H+ => UDP-β-L-rhamnose + NADP+ (EC 1.1.1)
   enzyme: UDP-4-keto-rhamnose-4-keto-reductase, encoded by OBART03G12500, OBART02G15500, OBART02G27830
4. UDP-α-D-glucose + H2O + 2 NAD+ => UDP-α-D-glucuronate + 2 NADH + 3 H+ (EC 1.1.1.22)
   enzyme: UDP-glucose 6-dehydrogenase, encoded by OBART04G22890, OBART03G03680, OBART03G03700, OBART03G22010, OBART03G25560, OBART03G34800, OBART12G10920
5. UDP-α-D-glucuronate + H+ => UDP-α-D-xylose + CO2 (EC 4.1.1.35)
   enzyme: UDP-xylose synthase, encoded by OBART03G12480, OBART03G12730, OBART07G05000, OBART01G13180, OBART05G13490, OBART01G45280, OBART07G26090
6. H+ + UDP-α-D-glucuronate => UDP-D-apiose + CO2 (EC 4.1.1)
7. UDP-α-D-glucuronate => UDP-α-D-galacturonate (EC 5.1.3.6)
   enzyme: UDP-glucuronate 4-epimerase, encoded by OBART02G35500, OBART03G10670, OBART06G05690, OBART08G21170, OBART09G15540, OBART09G17240
8. UDP-α-D-xylose <=> UDP-β-L-arabinopyranose (EC 5.1.3.5)
   enzyme: UDP-xylose 4-epimerase, encoded by OBART08G01870, OBART04G25880, OBART07G02440

Genes (26): OBART03G12500, OBART02G15500, OBART02G27830, OBART04G22890, OBART03G03680, OBART03G03700, OBART03G22010, OBART03G25560, OBART03G34800, OBART12G10920, OBART03G12480, OBART03G12730, OBART07G05000, OBART01G13180, OBART05G13490, OBART01G45280, OBART07G26090, OBART02G35500, OBART03G10670, OBART06G05690, OBART08G21170, OBART09G15540, OBART09G17240, OBART08G01870, OBART04G25880, OBART07G02440

This is the pathway UDP-sugars interconversion

Identifier: PWY-5114
Pathway class: Metabolite Interconversion; UDP-sugar Biosynthesis
Sub-pathways: UDP-α-D-galacturonate biosynthesis I (from UDP-D-glucuronate); UDP-α-D-xylose biosynthesis; UDP-β-L-arabinose biosynthesis I (from UDP-α-D-xylose); UDP-β-L-rhamnose biosynthesis
Linked pathways: UDP-α-D-galacturonate -> UDP-α-D-galacturonate biosynthesis II (from D-galacturonate); UDP-β-L-arabinopyranose -> UDP-β-L-arabinose biosynthesis II (from β-L-arabinose)
Evidence in the reference record: computational

Summary (from the reference record of this pathway):
This super-pathway shows the interconnectivity of UDP-sugars in plants. For additional details on the various sugars, see the individual subpathways.
